Galactose metabolism in Bradyrhizobium pachyrhizi

Class: Carbohydrate metabolism. Proteins placed by automatic annotation (unreviewed entries).

Member: UDP-glucose 4-epimerase (EC 5.1.3.2). Genes: galE (GPL21_10780, A0A844SNG2), galE (GPL21_31800, A0A844SZX1), galE (GPL21_28325, A0A844T1Q3)
  UDP-alpha-D-glucose = UDP-alpha-D-galactose [RHEA:22168]
